Organism: Hermanssonia centrifuga. Proteins placed by automatic annotation (unreviewed entries).

Sub-pathway: UDP-alpha-D-xylose from UDP-alpha-D-glucuronate
Step 1 of 1: UDP-glucuronate decarboxylase (EC 4.1.1.35). Genes: EW026_g2815 (A0A4S4KMQ4)
  UDP-alpha-D-glucuronate + H(+) = UDP-alpha-D-xylose + CO2 [RHEA:23916]

Not placed at a step:
Other members. Genes: PHLCEN_2v1295 (A0A2R6S3K2), PHLCEN_2v1296 (A0A2R6S3L2)

Pathway: UDP-alpha-D-xylose biosynthesis (nucleotide-sugar biosynthesis) in Hermanssonia centrifuga.
